# RNA biosynthesis > RNA polymerase II-dependent transcription > transcription initiation > TFIIh basal transcription factor complex > core module

Organism: Chlamydomonas reinhardtii
Source: MapMan bin assignment (PLAZA 5.0)

RNA biosynthesis > RNA polymerase II-dependent transcription > transcription initiation > TFIIh basal transcription factor complex > core module > component RAD3/XPD (1):
- CHLRE_17g706300v5 (uncharacterized protein)

RNA biosynthesis > RNA polymerase II-dependent transcription > transcription initiation > TFIIh basal transcription factor complex > core module > component SSL1 (1):
- CHLRE_03g179550v5 (uncharacterized protein)

RNA biosynthesis > RNA polymerase II-dependent transcription > transcription initiation > TFIIh basal transcription factor complex > core module > component SSL2/XPB (1):
CHLRE_06g297016v5

RNA biosynthesis > RNA polymerase II-dependent transcription > transcription initiation > TFIIh basal transcription factor complex > core module > component TFB1 (1):
CHLRE_10g466550v5

RNA biosynthesis > RNA polymerase II-dependent transcription > transcription initiation > TFIIh basal transcription factor complex > core module > component TFB2 (1):
CHLRE_09g403300v5

RNA biosynthesis > RNA polymerase II-dependent transcription > transcription initiation > TFIIh basal transcription factor complex > core module > component TFB4 (1):
- CHLRE_03g172050v5 (uncharacterized protein)

Identifier: 15.3.3.5.1
Parent bin: RNA biosynthesis > RNA polymerase II-dependent transcription > transcription initiation > TFIIh basal transcription factor complex
Child terms with annotated genes: RNA biosynthesis > RNA polymerase II-dependent transcription > transcription initiation > TFIIh basal transcription factor complex > core module > component RAD3/XPD (1); RNA biosynthesis > RNA polymerase II-dependent transcription > transcription initiation > TFIIh basal transcription factor complex > core module > component SSL1 (1); RNA biosynthesis > RNA polymerase II-dependent transcription > transcription initiation > TFIIh basal transcription factor complex > core module > component SSL2/XPB (1); RNA biosynthesis > RNA polymerase II-dependent transcription > transcription initiation > TFIIh basal transcription factor complex > core module > component TFB1 (1); RNA biosynthesis > RNA polymerase II-dependent transcription > transcription initiation > TFIIh basal transcription factor complex > core module > component TFB2 (1); RNA biosynthesis > RNA polymerase II-dependent transcription > transcription initiation > TFIIh basal transcription factor complex > core module > component TFB4 (1)
